Pyridoxal 5'-phosphate salvage in Glaciecola punicea ACAM 611

Class: Cofactor metabolism. Proteins placed by automatic annotation (unreviewed entries).

Sub-pathway: pyridoxal 5'-phosphate from pyridoxine 5'-phosphate
Step 1 of 1: pyridoxal 5'-phosphate synthase (EC 1.4.3.5). Genes: pdxH (GPUN_0312, H5T833)
  pyridoxine 5'-phosphate + O2 = pyridoxal 5'-phosphate + H2O2 [RHEA:15149]
  pyridoxamine 5'-phosphate + O2 + H2O = pyridoxal 5'-phosphate + H2O2 + NH4(+) [RHEA:15817]
